L-threonine biosynthesis in Pararhizobium antarcticum

Class: Amino-acid biosynthesis. Proteins placed by automatic annotation (unreviewed entries).

Sub-pathway: L-threonine from L-aspartate
Step 1 of 5: aspartate kinase (EC 2.7.2.4). Genes: AX760_23635 (A0A657LL48)
  L-aspartate + ATP = 4-phospho-L-aspartate + ADP [RHEA:23776]
Step 2 of 5: aspartate-semialdehyde dehydrogenase (EC 1.2.1.11). Genes: asd (AX760_06790, A0A657LLK7)
  L-aspartate 4-semialdehyde + phosphate + NADP(+) = 4-phospho-L-aspartate + NADPH + H(+) [RHEA:24284]
Step 4 of 5: homoserine kinase (EC 2.7.1.39). Genes: thrB (AX760_01610, A0A657LW29)
  L-homoserine + ATP = O-phospho-L-homoserine + ADP + H(+) [RHEA:13985]

Not placed at a step:
Other members. Genes: AX760_08300 (A0A657LKX6)
